Organism: Syntrophotalea acetylenica. Proteins placed by automatic annotation (unreviewed entries).

Member: 3-deoxy-8-phosphooctulonate synthase (EC 2.5.1.55). Genes: kdsA (A7E75_14430, A0A1L3GJH5)
  D-arabinose 5-phosphate + phosphoenolpyruvate + H2O = 3-deoxy-alpha-D-manno-2-octulosonate-8-phosphate + phosphate [RHEA:14053]

Pathway: lipopolysaccharide biosynthesis (bacterial outer membrane biogenesis) in Syntrophotalea acetylenica.
